MyD88-independent TLR4 cascade

Organism: Saccharomyces cerevisiae
Source: Reactome R-SCE-166166; GO: MyD88-independent toll-like receptor signaling pathway (GO:0002756)

Inferred computationally, by protein orthology, from the curated human pathway; names of forms and residue numbers follow that pathway's proteins.

Part of: Toll Like Receptor 4 (TLR4) Cascade
Contains the pathways:
- TRIF (TICAM1)-mediated TLR4 signaling

References, PMID: 14556004, 12855817, 18222170, 15276183, 12539043, 18297073

Genes (sub-pathways included) (17): ACA1, CST6, GCN4, HOG1, MKK1, MKK2, MSG5, PBS2, PPH21, PPH22, RTS1, SDP1, SKO1, SLT2, STE7, TPD3, YPK3